# Pantothenate and CoA biosynthesis - Ehrlichia sennetsu
KEGG pathway nse00770
Organism: Ehrlichia sennetsu (Prokaryotes > Bacteria > Alphaproteobacteria > Ehrlichia)
Derived from the reference map by orthology, which does not show that the pathway is active here.
Class: Metabolism > Metabolism of cofactors and vitamins

## Reactions
Pantetheine 4'-phosphate <=> Dephospho-CoA. ATP + Pantetheine 4'-phosphate <=> Diphosphate + Dephospho-CoA (R03035, EC 2.7.7.3). Catalysed by pantetheine-phosphate adenylyltransferase: coaD (NSE_0970).
Dephospho-CoA => CoA. ATP + Dephospho-CoA <=> ADP + CoA (R00130, EC 2.7.1.24). Catalysed by dephospho-CoA kinase: coaE (NSE_0309).
CoA + Apo-[acyl-carrier protein] => Acyl-carrier protein + Adenosine 3',5'-bisphosphate. CoA + Apo-[acyl-carrier protein] <=> Adenosine 3',5'-bisphosphate + Acyl-carrier protein (R01625, EC 2.7.8.7). Catalysed by holo-[acyl-carrier protein] synthase: acpS (NSE_0962).

## Compounds on the reference map, across all species
CoA; Pyruvate; L-Aspartate; Adenosine 3',5'-bisphosphate; L-Cysteine; beta-Alanine; Uracil; 3-Methyl-2-oxobutanoic acid; L-Valine; Acyl-carrier protein; 5,6-Dihydrouracil; (R)-Pantoate; Pantetheine; Pantothenate; Dephospho-CoA; 2-Acetolactate; 2-Dehydropantoate; (R)-4-Dehydropantoate; (R)-3,3-Dimethylmalate; Pantetheine 4'-phosphate; 3-Ureidopropionate; D-4'-Phosphopantothenate; Apo-[acyl-carrier protein]; 2,3-Dihydroxy-3-methylbutanoate; N-((R)-Pantothenoyl)-L-cysteine; (R)-4'-Phosphopantothenoyl-L-cysteine; Pantothenol; (R)-4-Phosphopantoate
